A KEGG organism pathway
Organism: Mesorhizobium mediterraneum (Prokaryotes > Bacteria > Alphaproteobacteria > Mesorhizobium)
The steps and any description are KEGG's general ones. This genome's genes are matched to them by orthology.

[Reactions]
L-Tyrosine => L-Tyrosyl-tRNA(Tyr). ATP + L-Tyrosine + tRNA(Tyr) <=> AMP + Diphosphate + L-Tyrosyl-tRNA(Tyr) (R02918, EC 6.1.1.1). Catalysed by tyrosyl-tRNA synthetase: tyrS (LRP31_23455).
L-Alanine => L-Alanyl-tRNA. ATP + L-Alanine + tRNA(Ala) <=> AMP + Diphosphate + L-Alanyl-tRNA (R03038, EC 6.1.1.7). Catalysed by alanyl-tRNA synthetase: alaS (LRP31_23365).
L-Arginine => L-Arginyl-tRNA(Arg). ATP + L-Arginine + tRNA(Arg) <=> AMP + Diphosphate + L-Arginyl-tRNA(Arg) (R03646, EC 6.1.1.19). Catalysed by arginyl-tRNA synthetase: argS (LRP31_18965).
L-Asparaginyl-tRNA(Asn) => L-Aspartyl-tRNA(Asn). L-Asparaginyl-tRNA(Asn) + L-Glutamate + Orthophosphate + ADP <=> L-Aspartyl-tRNA(Asn) + L-Glutamine + ATP + H2O (R04212, EC 6.3.5.6). Catalysed by aspartyl-tRNA(Asn)/glutamyl-tRNA(Gln) amidotransferase subunit A: LRP31_15800, LRP31_20210; aspartyl-tRNA(Asn)/glutamyl-tRNA(Gln) amidotransferase subunit B: gatB (LRP31_22735); aspartyl-tRNA(Asn)/glutamyl-tRNA(Gln) amidotransferase subunit C: gatC (LRP31_20200).
L-Cysteine => L-Cysteinyl-tRNA(Cys). ATP + L-Cysteine + tRNA(Cys) <=> AMP + Diphosphate + L-Cysteinyl-tRNA(Cys) (R03650, EC 6.1.1.16). Catalysed by cysteinyl-tRNA synthetase: cysS (LRP31_26305).
Glutaminyl-tRNA => L-Glutamyl-tRNA(Gln). Glutaminyl-tRNA + L-Glutamate + Orthophosphate + ADP <=> L-Glutamyl-tRNA(Gln) + L-Glutamine + ATP + H2O (R03905, EC 6.3.5.7). Catalysed by aspartyl-tRNA(Asn)/glutamyl-tRNA(Gln) amidotransferase subunit A: LRP31_15800, LRP31_20210; aspartyl-tRNA(Asn)/glutamyl-tRNA(Gln) amidotransferase subunit B: gatB; aspartyl-tRNA(Asn)/glutamyl-tRNA(Gln) amidotransferase subunit C: gatC.
Glycine => Glycyl-tRNA(Gly). ATP + Glycine + tRNA(Gly) <=> AMP + Diphosphate + Glycyl-tRNA(Gly) (R03654, EC 6.1.1.14). Catalysed by glycyl-tRNA synthetase alpha chain: LRP31_29345; glycyl-tRNA synthetase beta chain: glyS (LRP31_29340).
L-Histidine => L-Histidyl-tRNA(His). ATP + L-Histidine + tRNA(His) <=> AMP + Diphosphate + L-Histidyl-tRNA(His) (R03655, EC 6.1.1.21). Catalysed by histidyl-tRNA synthetase: hisS (LRP31_31580).
L-Isoleucine => L-Isoleucyl-tRNA(Ile). ATP + L-Isoleucine + tRNA(Ile) <=> AMP + Diphosphate + L-Isoleucyl-tRNA(Ile) (R03656, EC 6.1.1.5). Catalysed by isoleucyl-tRNA synthetase: ileS (LRP31_24865).
L-Leucine => L-Leucyl-tRNA. ATP + L-Leucine + tRNA(Leu) <=> AMP + Diphosphate + L-Leucyl-tRNA (R03657, EC 6.1.1.4). Catalysed by leucyl-tRNA synthetase: leuS (LRP31_05500).
L-Lysine => L-Lysyl-tRNA. ATP + L-Lysine + tRNA(Lys) <=> AMP + Diphosphate + L-Lysyl-tRNA (R03658, EC 6.1.1.6). Catalysed by lysyl-tRNA synthetase, class I: LRP31_32325.
L-Methionine => L-Methionyl-tRNA. ATP + L-Methionine + tRNA(Met) <=> AMP + Diphosphate + L-Methionyl-tRNA (R03659, EC 6.1.1.10). Catalysed by methionyl-tRNA synthetase: metG (LRP31_21790).
L-Methionyl-tRNA + 10-Formyltetrahydrofolate <=> Tetrahydrofolate + N-Formylmethionyl-tRNA (R03940, EC 2.1.2.9). Catalysed by methionyl-tRNA formyltransferase: fmt (LRP31_02545).
L-Phenylalanine => L-Phenylalanyl-tRNA(Phe). ATP + L-Phenylalanine + tRNA(Phe) <=> AMP + Diphosphate + L-Phenylalanyl-tRNA(Phe) (R03660, EC 6.1.1.20). Catalysed by phenylalanyl-tRNA synthetase alpha chain: pheS (LRP31_01905); phenylalanyl-tRNA synthetase beta chain: pheT (LRP31_01895).
L-Proline => L-Prolyl-tRNA(Pro). ATP + L-Proline + tRNA(Pro) <=> AMP + Diphosphate + L-Prolyl-tRNA(Pro) (R03661, EC 6.1.1.15). Catalysed by prolyl-tRNA synthetase: LRP31_17810.
L-Serine => L-Seryl-tRNA(Ser). ATP + L-Serine + tRNA(Ser) <=> AMP + Diphosphate + L-Seryl-tRNA(Ser) (R03662, EC 6.1.1.11). Catalysed by seryl-tRNA synthetase: serS (LRP31_19005).
L-Threonine => L-Threonyl-tRNA(Thr). ATP + L-Threonine + tRNA(Thr) <=> AMP + Diphosphate + L-Threonyl-tRNA(Thr) (R03663, EC 6.1.1.3). Catalysed by threonyl-tRNA synthetase: thrS (LRP31_19375).
L-Tryptophan => L-Tryptophanyl-tRNA(Trp). ATP + L-Tryptophan + tRNA(Trp) <=> AMP + Diphosphate + L-Tryptophanyl-tRNA(Trp) (R03664, EC 6.1.1.2). Catalysed by tryptophanyl-tRNA synthetase: trpS (LRP31_00955).
L-Valine => L-Valyl-tRNA(Val). ATP + L-Valine + tRNA(Val) <=> AMP + Diphosphate + L-Valyl-tRNA(Val) (R03665, EC 6.1.1.9). Catalysed by valyl-tRNA synthetase: LRP31_18915.
L-Aspartate => L-Aspartyl-tRNA(Asp). tRNA(Asp) + L-Aspartate + ATP <=> L-Aspartyl-tRNA(Asp) + Diphosphate + AMP (R05577, EC 6.1.1.12). Catalysed by aspartyl-tRNA synthetase: aspS (LRP31_24270).
L-Glutamate => L-Glutamyl-tRNA(Glu). tRNA(Glu) + L-Glutamate + ATP <=> L-Glutamyl-tRNA(Glu) + Diphosphate + AMP (R05578, EC 6.1.1.17). Catalysed by glutamyl-tRNA synthetase: gltX (LRP31_19705), gltX (LRP31_20385).
L-Serine => L-Seryl-tRNA(Sec). ATP + L-Serine + tRNA(Sec) <=> AMP + Diphosphate + L-Seryl-tRNA(Sec) (R08218, EC 6.1.1.11). Catalysed by seryl-tRNA synthetase: serS.
L-Seryl-tRNA(Sec) => L-Selenocysteinyl-tRNA(Sec). L-Seryl-tRNA(Sec) + Selenophosphoric acid <=> L-Selenocysteinyl-tRNA(Sec) + Orthophosphate (R08219, EC 2.9.1.1). Catalysed by L-seryl-tRNA(Ser) seleniumtransferase: LRP31_06410.

[Other genes on the map]
LRP31_05275: tRNA-Ala [K14218]
LRP31_02930: tRNA-Arg [K14219]
LRP31_23740: tRNA-Asp [K14221]
LRP31_24325: tRNA-Gln [K14223]
LRP31_28910: tRNA-Gln [K14223]
LRP31_06675: tRNA-Glu [K14224]
LRP31_19300: tRNA-Glu [K14224]
LRP31_32205: tRNA-Gly [K14225]
LRP31_04070: tRNA-Gly [K14225]
LRP31_07920: tRNA-Leu [K14228]
LRP31_13555: tRNA-Ile [K14230]
LRP31_25345: tRNA-Pro [K14232]
LRP31_21765: tRNA-Ser [K14233]
LRP31_31975: tRNA-Thr [K14234]
LRP31_23735: tRNA-Val [K14237]
LRP31_21330: tRNA-Val [K14237]

Name of this pathway: Aminoacyl-tRNA biosynthesis - Mesorhizobium mediterraneum
KEGG pathway mmei00970
Class: Genetic Information Processing > Translation
